One subsystem of EMBL GEMs Blastochloris viridis ATCC 19567, a genome-scale metabolic model of Blastochloris viridis ATCC 19567: 3 reactions and 4 genes.
The model file names no subsystems; reactions are grouped by the subsystem or pathway that their identifiers have in BiGG, VMH, KEGG or MetaCyc, so a group may be only a fragment of its pathway.

1. Pyruvate carboxylase, EC 6.4.1.1
   ATP + Bicarbonate + Pyruvate => ADP + H+ + Oxaloacetate + Phosphate  (cytosol)
   Genes: WP_055038747.1

2. Pyruvate dehydrogenase (dihydrolipoamide dehydrogenase) reversible, EC 1.8.1.4
   NAD+ + Dihydrolipoamide => H+ + NADH + Lipoamide  (cytosol)
   Genes: WP_055038019.1 or WP_055038290.1

3. Oxoglutarate dehydrogenase (lipoamide), EC 1.2.4.2
   2-Oxoglutarate + H+ + Lipoamide <=> CO2 + S Succinyldihydrolipoamide  (cytosol)
   Genes: WP_055038023.1

Subsystem: TCA cycle